MapMan bin: Protein translocation > nucleus > nucleocytoplasmic transport > nuclear pore complex (NPC) > nuclear basket > nucleoporin (NUP1/NUP136)
Species: Brassica rapa
Database: MapMan bin assignment (PLAZA 5.0)
Identifier: 23.5.1.1.5.3
Parent bin: Protein translocation > nucleus > nucleocytoplasmic transport > nuclear pore complex (NPC) > nuclear basket

Genes assigned to this bin (2):
- BraA01t04231Z
- BraA03t12831Z
